One subsystem of Roseitalea-porphyridii (paromita98/RECONSTRUCTION-OF-GENOME-SCALE-METABOLIC-MODEL), a genome-scale metabolic model of Roseitalea porphyridii: 4 reactions and 5 genes.

1. Acetyl-CoA:acetyl-CoA C-acetyltransferase, EC 2.3.1.9
   2 Acetyl-CoA <-> CoA + Acetoacetyl-CoA  (cytosol)
   Genes: NZ_CP036532_1_2287126_2288313 or NZ_CP036532_1_377404_378609 or NZ_CP036532_1_97785_96613
   KEGG R00238; MetaNetX MNXR95194

2. butanoyl-CoA:acetyl-CoA C-butanoyltransferase, EC 2.3.1.9, 2.3.1.16
   Acetyl-CoA + Butyryl-CoA <-> CoA + 3-Oxohexanoyl-CoA  (cytosol)
   KEGG R01177; MetaNetX MNXR95196

3. Acetoacetate:CoA ligase (AMP-forming), EC 6.2.1.16
   ATP + CoA + Acetoacetate -> PPi + H+ + AMP + Acetoacetyl-CoA  (cytosol)
   Genes: NZ_CP036532_1_515787_517742
   KEGG R01357; MetaNetX MNXR95136

4. ATP:(R)-glycerate 2-phosphotransferase, EC 2.7.1.165
   ATP + Glycerate -> H+ + ADP + 2-Phospho-D-glycerate  (cytosol)
   Genes: NZ_CP036532_1_2638865_2637639
   KEGG R08572; MetaNetX MNXR100329

Subsystem: 2-deoxy-D-ribose degradation II